Phenylalanine, tyrosine and tryptophan biosynthesis - Candidatus Sulfidibacterium hydrothermale
KEGG pathway shyr00400
Organism: Candidatus Sulfidibacterium hydrothermale (Prokaryotes > Bacteria > Bacteroidota > Sulfidibacterium)
Derived from the reference map by orthology, which does not show that the pathway is active here.
Class: Metabolism > Amino acid metabolism

[Tryptophan biosynthesis, chorismate => tryptophan (module M00023, complete in this genome)]
1) Chorismate => Anthranilate. Chorismate + Ammonia <=> Anthranilate + Pyruvate + H2O (R00985, EC 4.1.3.27). Catalysed by anthranilate synthase component I: LA303_03315; anthranilate synthase component II: LA303_03310, LA303_12590. Alternatively: Chorismate + L-Glutamine <=> Anthranilate + Pyruvate + L-Glutamate (R00986, EC 4.1.3.27). Catalysed by anthranilate synthase component I: LA303_03315; anthranilate synthase component II: LA303_03310, LA303_12590.
2) Anthranilate <=> N-(5-Phospho-D-ribosyl)anthranilate. N-(5-Phospho-D-ribosyl)anthranilate + Diphosphate <=> Anthranilate + 5-Phospho-alpha-D-ribose 1-diphosphate (R01073, EC 2.4.2.18). Catalysed by anthranilate phosphoribosyltransferase: trpD (LA303_03305).
3) N-(5-Phospho-D-ribosyl)anthranilate <=> 1-(2-Carboxyphenylamino)-1-deoxy-D-ribulose 5-phosphate (R03509, EC 5.3.1.24). Catalysed by phosphoribosylanthranilate isomerase: LA303_03295.
4) 1-(2-Carboxyphenylamino)-1-deoxy-D-ribulose 5-phosphate <=> Indoleglycerol phosphate. 1-(2-Carboxyphenylamino)-1-deoxy-D-ribulose 5-phosphate <=> Indoleglycerol phosphate + CO2 + H2O (R03508, EC 4.1.1.48). Catalysed by indole-3-glycerol phosphate synthase: trpC (LA303_03300).
5) Indoleglycerol phosphate <=> L-Tryptophan. L-Serine + Indoleglycerol phosphate <=> L-Tryptophan + D-Glyceraldehyde 3-phosphate + H2O (R02722, EC 4.2.1.20). Catalysed by tryptophan synthase alpha chain: trpA (LA303_03285); tryptophan synthase beta chain: trpB (LA303_03290), trpB (LA303_06245).

[Shikimate pathway, phosphoenolpyruvate + erythrose-4P => chorismate (module M00022, partly present)]
1) Phosphoenolpyruvate + D-Erythrose 4-phosphate => 2-Dehydro-3-deoxy-D-arabino-heptonate 7-phosphate. Phosphoenolpyruvate + D-Erythrose 4-phosphate + H2O <=> 2-Dehydro-3-deoxy-D-arabino-heptonate 7-phosphate + Orthophosphate (R01826, EC 2.5.1.54). Catalysed by 3-deoxy-7-phosphoheptulonate synthase: aroF (LA303_03280).
2) 2-Dehydro-3-deoxy-D-arabino-heptonate 7-phosphate => 3-Dehydroquinate. 2-Dehydro-3-deoxy-D-arabino-heptonate 7-phosphate <=> 3-Dehydroquinate + Orthophosphate (R03083, EC 4.2.3.4). Catalysed by 3-dehydroquinate synthase: aroB (LA303_06700).
3) 3-Dehydroquinate <=> 3-Dehydroshikimate. 3-Dehydroquinate <=> 3-Dehydroshikimate + H2O (R03084, EC 4.2.1.10). Catalysed by 3-dehydroquinate dehydratase II: aroQ (LA303_07640).
4) 3-Dehydroshikimate <=> Shikimate. Reaction R02413. No gene is listed for this step.
5) Shikimate => Shikimate 3-phosphate. ATP + Shikimate <=> ADP + Shikimate 3-phosphate (R02412, EC 2.7.1.71). Catalysed by shikimate kinase: LA303_07335.
6) Shikimate 3-phosphate <=> 5-O-(1-Carboxyvinyl)-3-phosphoshikimate. Phosphoenolpyruvate + Shikimate 3-phosphate <=> Orthophosphate + 5-O-(1-Carboxyvinyl)-3-phosphoshikimate (R03460, EC 2.5.1.19). Catalysed by 3-phosphoshikimate 1-carboxyvinyltransferase: aroA (LA303_06705).
7) 5-O-(1-Carboxyvinyl)-3-phosphoshikimate => Chorismate. 5-O-(1-Carboxyvinyl)-3-phosphoshikimate <=> Chorismate + Orthophosphate (R01714, EC 4.2.3.5). Catalysed by chorismate synthase: aroC (LA303_06125).

[Phenylalanine biosynthesis, chorismate => phenylpyruvate => phenylalanine (module M00024, partly present)]
1) Chorismate <=> Prephenate (R01715, EC 5.4.99.5). Catalysed by chorismate mutase: LA303_01815, LA303_01985.
2) Prephenate => Phenylpyruvate. Prephenate <=> Phenylpyruvate + H2O + CO2 (R01373, EC 4.2.1.51). Catalysed by prephenate dehydratase: LA303_01970.
3) Phenylpyruvate <=> L-Phenylalanine. L-Phenylalanine + 2-Oxoglutarate <=> Phenylpyruvate + L-Glutamate (R00694, EC 2.6.1.1, 2.6.1.9). Catalysed by aspartate aminotransferase: LA303_03995, LA303_08665; histidinol-phosphate aminotransferase: hisC (LA303_11090).

[Tyrosine biosynthesis, chorismate => HPP => tyrosine (module M00025, partly present)]
1) Chorismate <=> Prephenate. Reaction R01715 (LA303_01815, LA303_01985), as in step 1 of module M00024.
2) Prephenate <=> 3-(4-Hydroxyphenyl)pyruvate. Prephenate + NAD+ <=> 3-(4-Hydroxyphenyl)pyruvate + CO2 + NADH + H+ (R01728, EC 1.3.1.12). Catalysed by prephenate dehydrogenase: LA303_01980.
3) 3-(4-Hydroxyphenyl)pyruvate <=> L-Tyrosine. L-Tyrosine + 2-Oxoglutarate <=> 3-(4-Hydroxyphenyl)pyruvate + L-Glutamate (R00734, EC 2.6.1.1, 2.6.1.9). Catalysed by aspartate aminotransferase: LA303_03995, LA303_08665; histidinol-phosphate aminotransferase: hisC.

[Further reactions]
* L-Arogenate => L-Phenylalanine. L-Arogenate <=> L-Phenylalanine + H2O + CO2 (R00691, EC 4.2.1.51). Catalysed by prephenate dehydratase: LA303_01970.
* Indoleglycerol phosphate <=> Indole. Indoleglycerol phosphate <=> Indole + D-Glyceraldehyde 3-phosphate (R02340, EC 4.2.1.20). Catalysed by tryptophan synthase alpha chain: trpA; tryptophan synthase beta chain: trpB.
* Indole => L-Tryptophan. L-Serine + Indole <=> L-Tryptophan + H2O (R00674, EC 4.2.1.20). Catalysed by tryptophan synthase alpha chain: trpA; tryptophan synthase beta chain: trpB.

[Modules complete in this genome]
* Tryptophan biosynthesis, chorismate => tryptophan (M00023)
